# Protein translocation > peroxisome > importomer translocation system > receptor monoubiquitination system > ubiquitin conjugating component Pex4

Organism: Coffea canephora
Source: MapMan bin assignment (PLAZA 5.0)

Genes assigned to this bin (1):
- Cc08_g09140

Identifier: 23.4.1.3.1
Parent bin: Protein translocation > peroxisome > importomer translocation system > receptor monoubiquitination system
